# Cellular respiration > oxidative phosphorylation > ATP synthase complex > membrane MF0 subcomplex > subunit A6L

Organism: Helianthus annuus
Source: MapMan bin assignment (PLAZA 5.0)

Genes assigned to this bin (6):
- HanXRQMTg0579161
- HanXRQChr00c0055g0571391
- HanXRQMTg0579521
- HanXRQChr09g0250631
- HanXRQMTg0579541
- HanXRQChr00c0055g0571411

Identifier: 2.4.6.1.6
Parent bin: Cellular respiration > oxidative phosphorylation > ATP synthase complex > membrane MF0 subcomplex
